Subunit: COLEC11
Organism: Homo sapiens

Predicted complexes listed under this subunit:
1. NELL2, COLEC11 [hu.MAP]
2. PLOD2, LGMN, COLEC11, C1QTNF3 [hu.MAP2]
3. SPATA31D3, SLC19A1, CD164L2, COLEC11 [hu.MAP3]
4. SPATA31D3, SLC19A1, ROM1, MICA, OBSCN, CD164L2, COLEC11, ULBP1 [hu.MAP3]